Pathway: Lysine degradation - Corvus cornix (hooded crow)
KEGG pathway ccw00310
Organism: Corvus cornix (hooded crow) (Eukaryotes > Animals > Birds > Passeriformes)
The steps and any description are KEGG's general ones. This genome's genes are matched to them by orthology.
Class: Metabolism > Amino acid metabolism

## Lysine degradation, lysine => saccharopine => acetoacetyl-CoA (module M00032, partly present)
1. L-Lysine => N6-(L-1,3-Dicarboxypropyl)-L-lysine. N6-(L-1,3-Dicarboxypropyl)-L-lysine + NADP+ + H2O <=> L-Lysine + 2-Oxoglutarate + NADPH + H+ (R00716, EC 1.5.1.8). Catalysed by alpha-aminoadipic semialdehyde synthase: AASS (104686812).
2. N6-(L-1,3-Dicarboxypropyl)-L-lysine <=> L-2-Aminoadipate 6-semialdehyde. N6-(L-1,3-Dicarboxypropyl)-L-lysine + NAD+ + H2O <=> L-Glutamate + L-2-Aminoadipate 6-semialdehyde + NADH + H+ (R02313, EC 1.5.1.9). Catalysed by alpha-aminoadipic semialdehyde synthase: AASS.
3. L-2-Aminoadipate 6-semialdehyde => L-2-Aminoadipate. L-2-Aminoadipate 6-semialdehyde + NAD+ + H2O <=> L-2-Aminoadipate + NADH + H+ (R03102, EC 1.2.1.31). Catalysed by aldehyde dehydrogenase family 7 member A1: ALDH7A1 (104690506). Alternatively: L-2-Aminoadipate 6-semialdehyde + NADP+ + H2O <=> L-2-Aminoadipate + NADPH + H+ (R03103, EC 1.2.1.31). Catalysed by aldehyde dehydrogenase family 7 member A1: ALDH7A1.
4. L-2-Aminoadipate <=> 2-Oxoadipate. L-2-Aminoadipate + 2-Oxoglutarate <=> 2-Oxoadipate + L-Glutamate (R01939, EC 2.6.1.39). Catalysed by kynurenine/2-aminoadipate aminotransferase: AADAT (104690544).
5. 2-Oxoadipate + Enzyme N6-(lipoyl)lysine => [Dihydrolipoyllysine-residue succinyltransferase] S-glutaryldihydrolipoyllysine. 2-Oxoadipate + Enzyme N6-(lipoyl)lysine <=> [Dihydrolipoyllysine-residue succinyltransferase] S-glutaryldihydrolipoyllysine + CO2 (R01940, EC 1.2.4.-). Catalysed by 2-oxoadipate dehydrogenase E1 component: DHTKD1 (104694504). Alternatively: 2-Oxoadipate + Thiamin diphosphate <=> 4-Carboxy-1-hydroxybutyryl-ThPP + CO2 (R13166, EC 1.2.4.-). Catalysed by 2-oxoadipate dehydrogenase E1 component: DHTKD1. Then: 4-Carboxy-1-hydroxybutyryl-ThPP + Enzyme N6-(lipoyl)lysine <=> [Dihydrolipoyllysine-residue succinyltransferase] S-glutaryldihydrolipoyllysine + Thiamin diphosphate (R13167, EC 1.2.4.-). Catalysed by 2-oxoadipate dehydrogenase E1 component: DHTKD1.
6. [Dihydrolipoyllysine-residue succinyltransferase] S-glutaryldihydrolipoyllysine => Glutaryl-CoA. Glutaryl-CoA + Enzyme N6-(dihydrolipoyl)lysine <=> CoA + [Dihydrolipoyllysine-residue succinyltransferase] S-glutaryldihydrolipoyllysine (R02571, EC 2.3.1.61). Catalysed by 2-oxoglutarate dehydrogenase E2 component (dihydrolipoamide succinyltransferase): DLST (104685193).
Alternative to steps 5-6: 2-Oxoadipate => Glutaryl-CoA. 2-Oxoadipate + CoA + NAD+ <=> Glutaryl-CoA + CO2 + NADH + H+ (R01933, EC 1.2.1.-). Catalysed by dihydrolipoyl dehydrogenase: DLD (104686918); 2-oxoglutarate dehydrogenase E2 component (dihydrolipoamide succinyltransferase): DLST; 2-oxoadipate dehydrogenase E1 component: DHTKD1.
7. New starting compound: Enzyme N6-(dihydrolipoyl)lysine => Enzyme N6-(lipoyl)lysine. Enzyme N6-(dihydrolipoyl)lysine + NAD+ <=> Enzyme N6-(lipoyl)lysine + NADH + H+ (R07618, EC 1.8.1.4). Catalysed by dihydrolipoyl dehydrogenase: DLD.
8. From the product of step 6: Glutaryl-CoA => Crotonoyl-CoA. Reaction R02488. No gene is listed for this step.
9. Crotonoyl-CoA => (S)-3-Hydroxybutanoyl-CoA. (S)-3-Hydroxybutanoyl-CoA <=> Crotonoyl-CoA + H2O (R03026, EC 4.2.1.17). Catalysed by enoyl-CoA hydratase: ECHS1 (104695097); enoyl-CoA hydratase / 3-hydroxyacyl-CoA dehydrogenase / 3,2-trans-enoyl-CoA isomerase: EHHADH (104696695); enoyl-CoA hydratase / long-chain 3-hydroxyacyl-CoA dehydrogenase: HADHA (104683133).
10. (S)-3-Hydroxybutanoyl-CoA <=> Acetoacetyl-CoA. (S)-3-Hydroxybutanoyl-CoA + NAD+ <=> Acetoacetyl-CoA + NADH + H+ (R01975, EC 1.1.1.35). Catalysed by 3-hydroxyacyl-CoA dehydrogenase: HADH (104697292); enoyl-CoA hydratase / 3-hydroxyacyl-CoA dehydrogenase / 3,2-trans-enoyl-CoA isomerase: EHHADH.

## Further reactions
Acetoacetyl-CoA => Acetyl-CoA. 2 Acetyl-CoA <=> CoA + Acetoacetyl-CoA (R00238, EC 2.3.1.9). Catalysed by acetyl-CoA C-acetyltransferase: ACAT2 (104690357), ACAT1 (104690044).
L-Pipecolate => (S)-2,3,4,5-Tetrahydropyridine-2-carboxylate. L-Pipecolate + Oxygen <=> (S)-2,3,4,5-Tetrahydropyridine-2-carboxylate + Hydrogen peroxide (R02204, EC 1.5.3.7). Catalysed by sarcosine oxidase / L-pipecolate oxidase: PIPOX (104691052).
Protein lysine => Procollagen 5-hydroxy-L-lysine. Protein lysine + 2-Oxoglutarate + Oxygen <=> Procollagen 5-hydroxy-L-lysine + Succinate + CO2 (R03376, EC 1.14.11.4). Catalysed by procollagen-lysine,2-oxoglutarate 5-dioxygenase 1: PLOD1 (104693245); procollagen-lysine,2-oxoglutarate 5-dioxygenase 2: PLOD2 (104693463).
Procollagen 5-hydroxy-L-lysine => 5-(D-Galactosyloxy)-L-lysine-procollagen. UDP-alpha-D-galactose + Procollagen 5-hydroxy-L-lysine <=> UDP + 5-(D-Galactosyloxy)-L-lysine-procollagen (R03380, EC 2.4.1.50). Catalysed by collagen beta-1,O-galactosyltransferase: COLGALT2 (104693618).
L-Hydroxylysine => 5-Phosphooxy-L-lysine. GTP + L-Hydroxylysine <=> GDP + 5-Phosphooxy-L-lysine (R03378, EC 2.7.1.81). Catalysed by hydroxylysine kinase: HYKK (104697460).
5-Phosphooxy-L-lysine => L-2-Aminoadipate 6-semialdehyde. 5-Phosphooxy-L-lysine + H2O <=> L-2-Aminoadipate 6-semialdehyde + Ammonia + Orthophosphate (R10270, EC 4.2.3.134). Catalysed by 5-phosphonooxy-L-lysine phospho-lyase: 104689598.
Protein lysine => Protein N6-methyl-L-lysine. Protein lysine + S-Adenosyl-L-methionine <=> Protein N6-methyl-L-lysine + S-Adenosyl-L-homocysteine (R03875, EC 2.1.1.354, 2.1.1.355, 2.1.1.356, 2.1.1.357, 2.1.1.359, 2.1.1.360, 2.1.1.361, 2.1.1.364, 2.1.1.367, 2.1.1.370, 2.1.1.371, 2.1.1.60). Catalysed by [histone H3]-lysine9 N-methyltransferase (ecotropic virus integration site 1 protein): MECOM (104688053); [histone H3]-lysine4 N-trimethyltransferase MLL1: KMT2A (104692048); [histone H3]-lysine4 N-trimethyltransferase MLL3: KMT2C (104686428); [histone H3]-lysine4 N-trimethyltransferase MLL5: KMT2E (104686872); [histone H3]-lysine9 N-trimethyltransferase SUV39H: SUV39H2 (104694491); [histone H3]-lysine9 N-trimethyltransferase EHMT: EHMT1 (104688230); [histone H3]-lysine4 N-trimethyltransferase SETD1: SETD1B (104688830); [histone H3]-lysine36 N-trimethyltransferase: SETD2 (104686490); [histone H3]-lysine36 N-dimethyltransferase NSD2: NSD2 (104690790); [histone H3]-lysine4 N-dimethyltransferase / [histone H3]-lysine27 N-dimethyltransferase: NSD3 (104694849); [histone H3]-lysine4/36 N-trimethyltransferase SMYD: SMYD1 (104690813), SMYD3 (104684478), SMYD2 (104685633); [histone H3]-lysine79 N-trimethyltransferase: DOT1L (104696943); [histone H4]-lysine20 N-methyltransferase SETD8: KMT5A (104688723); [histone H3]-lysine27 N-trimethyltransferase EZH2: EZH2 (104688925); [histone H3]-lysine4 N-methyltransferase: SETD7 (104697344); [histone H3]-lysine9 N-trimethyltransferase PRDM2: PRDM2 (104693366); [histone H3]-lysine36 N-dimethyltransferase SETMAR: 104683515; [histone H3]-lysine36 N-dimethyltransferase NSD1: NSD1 (104689518); [histone H3]-lysine27 N-trimethyltransferase EZH1: EZH1 (104697765); [histone H3]-lysine9 N-trimethyltransferase SETDB2: SETDB2 (104689965); calmodulin-lysine N-methyltransferase: CAMKMT (104685684); [histone H4]-lysine20 N-methyltransferase PRDM6: PRDM6 (104690502); [histone H3]-lysine9 N-methyltransferase: PRDM16 (104693385).
Protein N6-methyl-L-lysine => Protein N6,N6-dimethyl-L-lysine. S-Adenosyl-L-methionine + Protein N6-methyl-L-lysine <=> S-Adenosyl-L-homocysteine + Protein N6,N6-dimethyl-L-lysine (R04866, EC 2.1.1.354, 2.1.1.355, 2.1.1.356, 2.1.1.357, 2.1.1.359, 2.1.1.360, 2.1.1.362, 2.1.1.370, 2.1.1.371, 2.1.1.60). Catalysed by [histone H3]-lysine4 N-trimethyltransferase MLL1: KMT2A; [histone H3]-lysine4 N-trimethyltransferase MLL3: KMT2C; [histone H3]-lysine4 N-trimethyltransferase MLL5: KMT2E; [histone H3]-lysine9 N-trimethyltransferase SUV39H: SUV39H2; [histone H3]-lysine9 N-trimethyltransferase EHMT: EHMT1; [histone H3]-lysine4 N-trimethyltransferase SETD1: SETD1B; [histone H3]-lysine36 N-trimethyltransferase: SETD2; [histone H3]-lysine36 N-dimethyltransferase NSD2: NSD2; [histone H3]-lysine4 N-dimethyltransferase / [histone H3]-lysine27 N-dimethyltransferase: NSD3; [histone H3]-lysine4/36 N-trimethyltransferase SMYD: SMYD1, SMYD3, SMYD2; [histone H3]-lysine79 N-trimethyltransferase: DOT1L; [histone H4]-N-methyl-L-lysine20 N-methyltransferase: KMT5B (104692390); [histone H3]-lysine27 N-trimethyltransferase EZH2: EZH2; [histone H3]-lysine9 N-trimethyltransferase PRDM2: PRDM2; [histone H3]-lysine36 N-dimethyltransferase SETMAR: 104683515; [histone H3]-lysine36 N-dimethyltransferase NSD1: NSD1; [histone H3]-lysine27 N-trimethyltransferase EZH1: EZH1; [histone H3]-lysine9 N-trimethyltransferase SETDB2: SETDB2; calmodulin-lysine N-methyltransferase: CAMKMT.
Protein N6,N6-dimethyl-L-lysine => Protein N6,N6,N6-trimethyl-L-lysine. S-Adenosyl-L-methionine + Protein N6,N6-dimethyl-L-lysine <=> S-Adenosyl-L-homocysteine + Protein N6,N6,N6-trimethyl-L-lysine (R04867, EC 2.1.1.354, 2.1.1.355, 2.1.1.356, 2.1.1.359, 2.1.1.360, 2.1.1.60). Catalysed by [histone H3]-lysine4 N-trimethyltransferase MLL1: KMT2A; [histone H3]-lysine4 N-trimethyltransferase MLL3: KMT2C; [histone H3]-lysine4 N-trimethyltransferase MLL5: KMT2E; [histone H3]-lysine9 N-trimethyltransferase SUV39H: SUV39H2; [histone H3]-lysine9 N-trimethyltransferase EHMT: EHMT1; [histone H3]-lysine4 N-trimethyltransferase SETD1: SETD1B; [histone H3]-lysine36 N-trimethyltransferase: SETD2; [histone H3]-lysine36 N-dimethyltransferase NSD2: NSD2; [histone H3]-lysine4 N-dimethyltransferase / [histone H3]-lysine27 N-dimethyltransferase: NSD3; [histone H3]-lysine4/36 N-trimethyltransferase SMYD: SMYD1, SMYD3, SMYD2; [histone H3]-lysine79 N-trimethyltransferase: DOT1L; [histone H3]-lysine27 N-trimethyltransferase EZH2: EZH2; [histone H3]-lysine9 N-trimethyltransferase PRDM2: PRDM2; [histone H3]-lysine36 N-dimethyltransferase NSD1: NSD1; [histone H3]-lysine27 N-trimethyltransferase EZH1: EZH1; [histone H3]-lysine9 N-trimethyltransferase SETDB2: SETDB2; calmodulin-lysine N-methyltransferase: CAMKMT.
N6,N6,N6-Trimethyl-L-lysine => (3S)-3-Hydroxy-N6,N6,N6-trimethyl-L-lysine. N6,N6,N6-Trimethyl-L-lysine + 2-Oxoglutarate + Oxygen <=> (3S)-3-Hydroxy-N6,N6,N6-trimethyl-L-lysine + Succinate + CO2 (R03451, EC 1.14.11.8). Catalysed by trimethyllysine dioxygenase: TMLHE (104691701).
4-Trimethylammoniobutanal => 4-Trimethylammoniobutanoate. 4-Trimethylammoniobutanal + NAD+ + H2O <=> 4-Trimethylammoniobutanoate + NADH + H+ (R03283, EC 1.2.1.3, 1.2.1.47). Catalysed by aldehyde dehydrogenase (NAD+): ALDH2 (104688675), 104691019, 109145003; aldehyde dehydrogenase family 9 member A1: ALDH9A1 (104695470); aldehyde dehydrogenase family 7 member A1: ALDH7A1.
